A KEGG organism pathway
Organism: Acinetobacter colistiniresistens (Prokaryotes > Bacteria > other Gammaproteobacteria > Acinetobacter)
Derived from the reference map by orthology, which does not show that the pathway is active here.

## Reactions
Palmitoyl-CoA => Hexadecanoic acid. Palmitoyl-CoA + H2O <=> CoA + Hexadecanoic acid (R01274, EC 3.1.2.2, 3.1.2.20, 3.1.2.-). Catalysed by acyl-CoA thioesterase I: NQU59_08255; acyl-CoA thioesterase II: NQU59_05520; acyl-CoA thioesterase: NQU59_00795.
Stearoyl-CoA => Oleoyl-CoA. Stearoyl-CoA + 2 Ferrocytochrome b5 + Oxygen + 2 H+ <=> Oleoyl-CoA + 2 Ferricytochrome b5 + 2 H2O (R02222, EC 1.14.19.1). Catalysed by stearoyl-CoA desaturase (Delta-9 desaturase): NQU59_06580, NQU59_17020.
Links Stearoyl-CoA and Oleoyl-CoA. Stearoyl-CoA + NADPH + H+ + Oxygen <=> Oleoyl-CoA + NADP+ + 2 H2O (R12048, EC 1.14.19.-). Catalysed by NADPH-dependent stearoyl-CoA 9-desaturase: NQU59_03115, NQU59_08540; stearoyl-CoA 9-desaturase NADPH oxidoreductase: NQU59_03120, NQU59_08535.
Palmitoyl-CoA => Palmitoleoyl-CoA. Palmitoyl-CoA + 2 Ferrocytochrome b5 + Oxygen + 2 H+ <=> Palmitoleoyl-CoA + 2 Ferricytochrome b5 + 2 H2O (R12173, EC 1.14.19.1). Catalysed by stearoyl-CoA desaturase (Delta-9 desaturase): NQU59_06580, NQU59_17020.

This pathway is Biosynthesis of unsaturated fatty acids - Acinetobacter colistiniresistens.
KEGG pathway acoi01040
Class: Metabolism > Lipid metabolism
